# Nucleotide metabolism > purines > GMP biosynthesis > AMP deaminase activities > membrane-associated AMP deaminase (FAC1)

Organism: Brassica rapa
Source: MapMan bin assignment (PLAZA 5.0)

Genes assigned to this bin (2):
- BraA04t18396Z
- BraA05t19749Z

Identifier: 6.1.2.1.1
Parent bin: Nucleotide metabolism > purines > GMP biosynthesis > AMP deaminase activities
